# Endocytosis - Cryptotermes secundus (drywood termite)
KEGG pathway csec04144
Organism: Cryptotermes secundus (drywood termite) (Eukaryotes > Animals > Insects > other Insecta)
The steps and any description are KEGG's general ones. This genome's genes are matched to them by orthology.
Class: Cellular Processes > Transport and catabolism

## Interactions and regulation (reference wiring, genes placed by orthology)
* Key: -> activation, -| inhibition, => induced expression, =| repressed expression, --- binding, -+- dissociation, ..> indirect effect, -/- lost interaction, ... state change.
* babo phosphorylates Smox
* the complex of EndoA/EndoB + Cbl --- 111872649 [FGFR3]
* the complex of lqf + Eps-15 --- 111872649 [FGFR3]
* Cbl group (Cbl, Nedd4, elgi, Smurf, Su(dx), 111864023 [NEDD4], 111871043 [MDM2], 111863746 [TRAF6]) ubiquitinates 111872649 [FGFR3]
* Src64B phosphorylates 111862313 [CAV3]
* 111863286 [EHD1]/111863293 [EHD1] --- 111864100 [RAB11FIP1_2_5]/111870581 [RAB11FIP1_2_5]
* 111864100 [RAB11FIP1_2_5]/111870581 [RAB11FIP1_2_5] --- Rab11
* Vps60 --- Vps4/111864765 [VPS4]
* Vps4/111864765 [VPS4] --- Vta1
* 111865833 [CHMP7] --- shrb/111868982 [CHMP4A_B]
* shrb/111868982 [CHMP4A_B] --- ALiX
* Chmp1 --- the complex of Vps4/111864765 [VPS4] + Vta1; Vps2/CHMP2B
* 111870038 [HGS] --- Stam
* Mvb12 --- ALiX

## Genes
* Arf51F (111873174): ADP-ribosylation factor 6 [K07941]
* 111869729: phosphatidylinositol 4-phosphate 5-kinase type-1 alpha isoform X1 [K00889; EC 2.7.1.68]
* Pld (111863755): phospholipase D1 [K01115; EC 3.1.4.4]
* shi (111870635): dynamin [K01528; EC 3.6.5.5]
* Chc (111867588): clathrin heavy chain [K04646]
* AP-2alpha (111872565): AP-2 complex subunit alpha [K11824]
* AP-2mu (111868914): AP-2 complex subunit mu [K11826]
* AP-2sigma (111865782): AP-2 complex subunit sigma [K11827]
* babo (111861802): TGF-beta receptor type-1 isoform X1 [K04674; EC 2.7.11.30]
* Sara (111872065): uncharacterized protein LOC111872065 [K04679]
* Smox (111874589): mothers against decapentaplegic homolog 3 isoform X2 [K23605]
* 111872649: fibroblast growth factor receptor 3 isoform X1 [K05094; EC 2.7.10.1]
* Cbl (111872262): E3 ubiquitin-protein ligase CBL-B-B isoform X1 [K04707; EC 2.3.2.27]
* EndoA (111871023): endophilin-A isoform X1 [K11247]
* EndoB (111872728): endophilin-B1 isoform X1 [K11248]
* Amph (111872658): amphiphysin isoform X1 [K12562]
* lqf (111868760): epsin-2 isoform X1 [K12471]
* Eps-15 (111872020): epidermal growth factor receptor substrate 15-like 1 isoform X1 [K12472]
* 111870523: LOW QUALITY PROTEIN: protein spartin [K19366]
* 111864023: E3 ubiquitin-protein ligase Nedd-4 [K10591; EC 2.3.2.26]
* Nedd4 (111869524): E3 ubiquitin-protein ligase Nedd-4 isoform X1 [K10591; EC 2.3.2.26]
* 111871043: E3 ubiquitin-protein ligase Mdm2 isoform X1 [K06643; EC 2.3.2.27]
* 111863746: TNF receptor-associated factor 6 isoform X1 [K03175; EC 2.3.2.27]
* elgi (111863817): E3 ubiquitin-protein ligase NRDP1 [K11981; EC 2.3.2.27]
* Smurf (111870041): E3 ubiquitin-protein ligase SMURF1 [K04678; EC 2.3.2.26]
* Su(dx) (111861327): E3 ubiquitin-protein ligase Su(dx) isoform X1 [K05633; EC 2.3.2.26]
* 111867683: low density lipoprotein receptor adapter protein 1-like [K12474]
* Dab (111863257): protein disabled isoform X1 [K12475]
* Gprk1 (111871818): G protein-coupled receptor kinase 1 [K00910; EC 2.7.11.15]
* Gprk2 (111873812): G protein-coupled receptor kinase 2 isoform X1 [K08291; EC 2.7.11.16]
* krz (111874781): beta-arrestin-1 isoform X3 [K04439]
* 111872069: neural Wiskott-Aldrich syndrome protein [K23612]
* Arp2 (111862901): actin-related protein 2 isoform X1 [K17260]
* 111866046: actin-related protein 2 isoform X1 [K18584]
* Arp3 (111868273): actin-related protein 3 [K18584]
* Arpc1 (111867599): actin-related protein 2/3 complex subunit 1A-B [K05757]
* Arpc2 (111864269): probable actin-related protein 2/3 complex subunit 2 [K05758]
* Arpc3A (111862789): actin-related protein 2/3 complex subunit 3-B [K05756]
* Arpc4 (111866585): actin-related protein 2/3 complex subunit 4 [K05755]
* Arpc5 (111866244): actin-related protein 2/3 complex subunit 5-A [K05754]
* 111864122: heat shock 70 kDa protein cognate 4-like [K03283]
* 111865334: heat shock 70 kDa protein cognate 4 [K03283]
* 111865337: heat shock 70 kDa protein cognate 4 [K03283]
* 111872778: heat shock 70 kDa protein cognate 4 [K03283]
* 111874196: heat shock protein 70 A1 [K03283]
* 111874197: heat shock protein 70 A1 [K03283]
* 111874673: heat shock 70 kDa protein cognate 2 [K03283]
* SWIP (111871126): WASH complex subunit 4 [K18465]
* Strump (111875075): WASH complex subunit 5 isoform X1 [K18464]
* 111867089: WASH complex subunit 2 [K18462]
* wash (111867998): WASH complex subunit 1 isoform X2 [K18461]
* CCDC53 (111862064): WASH complex subunit 3 [K18463]
* cpa (111871229): F-actin-capping protein subunit alpha [K10364]
* cpb (111863178): F-actin-capping protein subunit beta isoform X1 [K10365]
* Vps29 (111874351): vacuolar protein sorting-associated protein 29 [K18467]
* Vps26 (111870446): vacuolar protein sorting-associated protein 26B-like isoform X1 [K18466]
* Vps35 (111862172): vacuolar protein sorting-associated protein 35 [K18468]
* Snx3 (111874530): sorting nexin-12 [K17918]
* 111863654: STAM-binding protein [K11866; EC 3.4.19.12]
* Rab7 (111867202): ras-related protein rab7 [K07897; EC 3.6.5.2]
* 111870038: hepatocyte growth factor-regulated tyrosine kinase substrate [K12182]
* Stam (111862293): signal transducing adapter molecule 1 isoform X1 [K04705]
* TSG101 (111861808): tumor susceptibility gene 101 protein isoform X1 [K12183]
* Mvb12 (111864542): multivesicular body subunit 12A isoform X1 [K12186]
* Vps28 (111872140): vacuolar protein sorting-associated protein 28 homolog isoform X1 [K12184]
* Vsp37A (111863078): vacuolar protein sorting-associated protein 37A isoform X1 [K12185]
* Vps37B (111872299): vacuolar protein sorting-associated protein 37B [K12185]
* lsn (111874171): vacuolar-sorting protein SNF8 [K12188]
* Vps36 (111862758): vacuolar protein-sorting-associated protein 36 isoform X1 [K12190]
* Vps25 (111874300): vacuolar protein-sorting-associated protein 25 [K12189]
* 111867234: charged multivesicular body protein 6-A isoform X1 [K12195]
* 111870126: charged multivesicular body protein 6-A [K12195]
* shrb (111868070): charged multivesicular body protein 4b [K12194]
* 111868982: charged multivesicular body protein 4b [K12194]
* Vps24 (111870975): charged multivesicular body protein 3 [K12193]
* Vps2 (111874881): charged multivesicular body protein 2a [K12191]
* CHMP2B (111870186): charged multivesicular body protein 2b-B [K12192]
* 111865833: charged multivesicular body protein 7 isoform X1 [K15053]
* Vps4 (111861581): vacuolar protein sorting-associated protein 4B isoform X1 [K12196]
* 111864765: vacuolar protein sorting-associated protein 4 [K12196]
* Vta1 (111866005): vacuolar protein sorting-associated protein VTA1 homolog [K12199]
* Chmp1 (111861690): charged multivesicular body protein 1b [K12197]
* Vps60 (111872667): charged multivesicular body protein 5 [K12198]
* Ist1 (111862562): IST1 homolog isoform X1 [K19476]
* ALiX (111871306): programmed cell death 6-interacting protein [K12200]
* 111863615: maspardin [K19367]
* Lerp (111867488): cation-independent mannose-6-phosphate receptor isoform X1 [K06564]
* Snx1 (111867081): sorting nexin-2 isoform X1 [K17917]
* Snx6 (111869277): sorting nexin-6 isoform X1 [K17920]
* Src64B (111868627): tyrosine-protein kinase Src64B [K05704; EC 2.7.10.2]
* 111863512: ras-like GTP-binding protein Rho1 [K04513]
* 111873155: ras-like GTP-binding protein RHO [K04513]
* 111873160: ras-like GTP-binding protein Rho1 [K04513]
* 111868569: folate receptor beta-like isoform X1 [K13649]
* 111862313: caveolin-3-like [K12959]
* 111868384: early endosome antigen 1 [K12478]
* 111870606: ras-related protein Rab-5C [K07888, K07889]
* 111871128: ras-related protein Rab-5B-like [K07888, K07889]
* Rbpn-5 (111864335): rab GTPase-binding effector protein 1 isoform X1 [K12480]
* 111869936: RUN and FYVE domain-containing protein 2 isoform X1 [K12482]
* 111863286: EH domain-containing protein 3 [K12483]
* 111863293: EH domain-containing protein 1 isoform X1 [K12483]
* Vps45 (111863326): vacuolar protein sorting-associated protein 45 [K12479]
* 111874012: sorting nexin-4 [K17919]
* Rab10 (111873509): ras-related protein Rab-10 [K07903]
* Rab8 (111871581): ras-related protein Rab-8A isoform X1 [K07901]
* Rab35 (111870079): ras-related protein Rab-35 [K07876]
* Rab11 (111861627): ras-related protein Rab-11A isoform X1 [K07904]
* 111864100: rab11 family-interacting protein 1 [K12484]
* 111870581: rab11 family-interacting protein 1 [K12484]
* Khc (111869692): kinesin heavy chain isoform X1 [K10396; EC 5.6.1.3]
* nuf (111863106): rab11 family-interacting protein 4A isoform X1 [K12485]
* baz (111869695): partitioning defective 3 homolog isoform X2 [K04237]
* par-6 (111872109): partitioning defective protein 6 [K06093]
* aPKC (111863176): atypical protein kinase [K06069; EC 2.7.11.13]
